Tetrahydrofolate biosynthesis in Emcibacter nanhaiensis

Class: Cofactor biosynthesis. Proteins placed by automatic annotation (unreviewed entries).

Sub-pathway: 2-amino-4-hydroxy-6-hydroxymethyl-7,8-dihydropteridine diphosphate from 7,8-dihydroneopterin triphosphate
Step 3 of 4: dihydroneopterin aldolase (EC 4.1.2.25). Genes: folB (FIV46_11515, A0A501PGT5)
  7,8-dihydroneopterin = 6-hydroxymethyl-7,8-dihydropterin + glycolaldehyde [RHEA:10540]

Sub-pathway: 7,8-dihydrofolate from 2-amino-4-hydroxy-6-hydroxymethyl-7,8-dihydropteridine diphosphate and 4-aminobenzoate
Step 2 of 2: tetrahydrofolate synthase (EC 6.3.2.17); dihydrofolate synthase (EC 6.3.2.12). Genes: FIV46_06440 (A0A501PPD3)
  (6S)-5,6,7,8-tetrahydrofolyl-(gamma-L-Glu)(n) + L-glutamate + ATP = (6S)-5,6,7,8-tetrahydrofolyl-(gamma-L-Glu)(n+1) + ADP + phosphate + H(+) [RHEA:10580]
  7,8-dihydropteroate + L-glutamate + ATP = 7,8-dihydrofolate + ADP + phosphate + H(+) [RHEA:23584]
  (6R)-5,10-methylenetetrahydrofolyl-(gamma-L-Glu)(n) + L-glutamate + ATP = (6R)-5,10-methylenetetrahydrofolyl-(gamma-L-Glu)(n+1) + ADP + phosphate + H(+) [RHEA:51912]
  10-formyltetrahydrofolyl-(gamma-L-Glu)(n) + L-glutamate + ATP = 10-formyltetrahydrofolyl-(gamma-L-Glu)(n+1) + ADP + phosphate + H(+) [RHEA:51904]

Sub-pathway: 5,6,7,8-tetrahydrofolate from 7,8-dihydrofolate
Step 1 of 1: dihydrofolate reductase (EC 1.5.1.3). Genes: FIV46_15880 (A0A501PBX5)
  (6S)-5,6,7,8-tetrahydrofolate + NADP(+) = 7,8-dihydrofolate + NADPH + H(+) [RHEA:15009]

Not placed at a step:
Other members. Genes: folK (FIV46_00605, A0A501PS55)
